Organism: Mucor circinelloides 1006PhL. Proteins placed by automatic annotation (unreviewed entries).

Sub-pathway: GMP from XMP (L-Gln route)
Step 1 of 1: GMP synthase (glutamine-hydrolyzing) (EC 6.3.5.2). Genes: HMPREF1544_09702 (S2J0F8)
  XMP + L-glutamine + ATP + H2O = GMP + L-glutamate + AMP + diphosphate + 2 H(+) [RHEA:11680]

Pathway: GMP biosynthesis (purine metabolism) in Mucor circinelloides 1006PhL.
